Clusters of the STRING functional association network
Organism: Rhodotorula graminis WP1
Each line gives the genes, then the name.

RHOBADRAFT_49043, RHOBADRAFT_55825, RHOBADRAFT_45908, RHOBADRAFT_18596, RHOBADRAFT_43501, RHOBADRAFT_8859 -> Glycosyl transferase, family 15, and Golgi vesicle budding
RHOBADRAFT_47736, RHOBADRAFT_46906, RHOBADRAFT_55049, RHOBADRAFT_54434, RHOBADRAFT_18138, RHOBADRAFT_56297, RHOBADRAFT_38679, RHOBADRAFT_46060, RHOBADRAFT_55036, RHOBADRAFT_54421, RHOBADRAFT_39451, RHOBADRAFT_54711, RHOBADRAFT_47409, RHOBADRAFT_19264, RHOBADRAFT_55903, RHOBADRAFT_38815, RHOBADRAFT_47745, RHOBADRAFT_14907, RHOBADRAFT_15433, RHOBADRAFT_43665, RHOBADRAFT_53917, RHOBADRAFT_53339, RHOBADRAFT_53365, RHOBADRAFT_53375, RHOBADRAFT_53321, RHOBADRAFT_43947, RHOBADRAFT_53480, RHOBADRAFT_53561, RHOBADRAFT_53623, RHOBADRAFT_52001, RHOBADRAFT_51497, RHOBADRAFT_51589, RHOBADRAFT_41815, RHOBADRAFT_51621, RHOBADRAFT_50590, RHOBADRAFT_748, RHOBADRAFT_48138, RHOBADRAFT_51017, RHOBADRAFT_23753 -> Mixed, incl. Carboxylesterase, type B, and Peptidase M28
RHOBADRAFT_47736, RHOBADRAFT_46906, RHOBADRAFT_55049, RHOBADRAFT_54434, RHOBADRAFT_18138, RHOBADRAFT_56297, RHOBADRAFT_38679, RHOBADRAFT_46060, RHOBADRAFT_55036, RHOBADRAFT_54421, RHOBADRAFT_39451, RHOBADRAFT_54711, RHOBADRAFT_47409, RHOBADRAFT_19264, RHOBADRAFT_55903, RHOBADRAFT_38815, RHOBADRAFT_47745, RHOBADRAFT_14907, RHOBADRAFT_15433, RHOBADRAFT_43665, RHOBADRAFT_53339, RHOBADRAFT_53365, RHOBADRAFT_43947, RHOBADRAFT_53480, RHOBADRAFT_53623, RHOBADRAFT_52001, RHOBADRAFT_51497, RHOBADRAFT_51589, RHOBADRAFT_41815, RHOBADRAFT_51621, RHOBADRAFT_50590, RHOBADRAFT_48138, RHOBADRAFT_51017 -> Mixed, incl. Carboxylesterase, type B, and Peptidase M28
RHOBADRAFT_47736, RHOBADRAFT_46906, RHOBADRAFT_55049, RHOBADRAFT_18138, RHOBADRAFT_56297, RHOBADRAFT_38679, RHOBADRAFT_46060, RHOBADRAFT_54421, RHOBADRAFT_54711, RHOBADRAFT_19264, RHOBADRAFT_55903, RHOBADRAFT_38815, RHOBADRAFT_47745, RHOBADRAFT_14907, RHOBADRAFT_15433, RHOBADRAFT_43665, RHOBADRAFT_53339, RHOBADRAFT_53365, RHOBADRAFT_43947, RHOBADRAFT_53623, RHOBADRAFT_51589, RHOBADRAFT_50590, RHOBADRAFT_48138, RHOBADRAFT_51017 -> Mixed, incl. Carboxylesterase, type B, and Peptidase M28
RHOBADRAFT_47736, RHOBADRAFT_18138, RHOBADRAFT_56297, RHOBADRAFT_38679, RHOBADRAFT_54711, RHOBADRAFT_19264, RHOBADRAFT_55903, RHOBADRAFT_38815, RHOBADRAFT_47745, RHOBADRAFT_14907, RHOBADRAFT_15433, RHOBADRAFT_43665, RHOBADRAFT_53365, RHOBADRAFT_43947, RHOBADRAFT_53623, RHOBADRAFT_50590, RHOBADRAFT_48138, RHOBADRAFT_51017 -> Carboxylesterase, type B, and Peptidase M28
RHOBADRAFT_18138, RHOBADRAFT_54711, RHOBADRAFT_38815, RHOBADRAFT_47745, RHOBADRAFT_14907, RHOBADRAFT_43665, RHOBADRAFT_50590, RHOBADRAFT_48138 -> Carboxylesterase, type B, and Peptidase family M28
RHOBADRAFT_56297, RHOBADRAFT_38679, RHOBADRAFT_19264, RHOBADRAFT_55903, RHOBADRAFT_15433, RHOBADRAFT_43947 -> Peptidase M28 family, and Berberine/berberine-like
RHOBADRAFT_54434, RHOBADRAFT_53480, RHOBADRAFT_52001, RHOBADRAFT_41815, RHOBADRAFT_51621 -> Animal haem peroxidase, and Phospholipase A2 activity
RHOBADRAFT_53917, RHOBADRAFT_53375, RHOBADRAFT_53321, RHOBADRAFT_53561, RHOBADRAFT_748, RHOBADRAFT_23753 -> CAAX-box protein processing, and CAAX-protein geranylgeranyltransferase complex
A0A0N8PZ64, RHOBADRAFT_55154, RHOBADRAFT_56407, RHOBADRAFT_17300, RHOBADRAFT_45642, A0A0P9EJX3, RHOBADRAFT_17695, RHOBADRAFT_29715, RHOBADRAFT_65481, RHOBADRAFT_66675, RHOBADRAFT_66686, RHOBADRAFT_48968, RHOBADRAFT_46200, RHOBADRAFT_65669, RHOBADRAFT_15851, RHOBADRAFT_53989, RHOBADRAFT_35986, RHOBADRAFT_909, RHOBADRAFT_52969, RHOBADRAFT_48345, RHOBADRAFT_53448, RHOBADRAFT_43039, RHOBADRAFT_51794, RHOBADRAFT_52939, RHOBADRAFT_35817, RHOBADRAFT_21650, RHOBADRAFT_25693, RHOBADRAFT_34015, RHOBADRAFT_51622, RHOBADRAFT_51972, RHOBADRAFT_50755, RHOBADRAFT_50757, RHOBADRAFT_33185, RHOBADRAFT_50950, RHOBADRAFT_40986 -> Thiamine metabolism, and Vitamin B6 metabolic process
RHOBADRAFT_55154, RHOBADRAFT_56407, RHOBADRAFT_29715, RHOBADRAFT_66675, RHOBADRAFT_66686, RHOBADRAFT_65669, RHOBADRAFT_15851, RHOBADRAFT_53989, RHOBADRAFT_909, RHOBADRAFT_52969, RHOBADRAFT_48345, RHOBADRAFT_52939, RHOBADRAFT_34015, RHOBADRAFT_51622, RHOBADRAFT_51972, RHOBADRAFT_50755, RHOBADRAFT_50757, RHOBADRAFT_33185 -> Thiamine metabolism, and Inositol trisphosphate phosphatase activity
RHOBADRAFT_55154, RHOBADRAFT_56407, RHOBADRAFT_29715, RHOBADRAFT_66675, RHOBADRAFT_65669, RHOBADRAFT_15851, RHOBADRAFT_53989, RHOBADRAFT_51622, RHOBADRAFT_51972, RHOBADRAFT_50757, RHOBADRAFT_33185 -> Thiamine metabolism
RHOBADRAFT_29715, RHOBADRAFT_66675, RHOBADRAFT_15851, RHOBADRAFT_53989, RHOBADRAFT_51622, RHOBADRAFT_51972 -> Thiamine metabolism
RHOBADRAFT_55154, RHOBADRAFT_56407, RHOBADRAFT_65669, RHOBADRAFT_50757, RHOBADRAFT_33185 -> Mixed, incl. Thiamine binding, and CorA, transmembrane region
A0A0N8PZ64, RHOBADRAFT_17300, RHOBADRAFT_45642, A0A0P9EJX3, RHOBADRAFT_65481, RHOBADRAFT_46200, RHOBADRAFT_35986, RHOBADRAFT_43039, RHOBADRAFT_21650, RHOBADRAFT_25693, RHOBADRAFT_50950 -> Vitamin B6 metabolic process, and Thiamine metabolic process
RHOBADRAFT_45642, A0A0P9EJX3, RHOBADRAFT_65481, RHOBADRAFT_46200, RHOBADRAFT_43039 -> Aldehyde biosynthetic process
RHOBADRAFT_18175, RHOBADRAFT_65513, RHOBADRAFT_46404, RHOBADRAFT_56549, RHOBADRAFT_65455, RHOBADRAFT_17223, RHOBADRAFT_6323, RHOBADRAFT_66773, RHOBADRAFT_18276, RHOBADRAFT_17772, RHOBADRAFT_47402, RHOBADRAFT_65352, RHOBADRAFT_47725, RHOBADRAFT_55962, RHOBADRAFT_29206, RHOBADRAFT_45385, RHOBADRAFT_15559, RHOBADRAFT_44505, RHOBADRAFT_65110, RHOBADRAFT_64911, RHOBADRAFT_14732, RHOBADRAFT_65029, RHOBADRAFT_26053, RHOBADRAFT_35560, RHOBADRAFT_44246, RHOBADRAFT_34764, RHOBADRAFT_14939, RHOBADRAFT_42739, RHOBADRAFT_24945, RHOBADRAFT_64889, RHOBADRAFT_65967, RHOBADRAFT_64721, RHOBADRAFT_42661 -> Proton-transporting two-sector ATPase complex
RHOBADRAFT_56549, RHOBADRAFT_65455, RHOBADRAFT_17223, RHOBADRAFT_66773, RHOBADRAFT_18276, RHOBADRAFT_17772, RHOBADRAFT_29206, RHOBADRAFT_45385, RHOBADRAFT_15559, RHOBADRAFT_44505, RHOBADRAFT_14732, RHOBADRAFT_26053, RHOBADRAFT_35560, RHOBADRAFT_44246, RHOBADRAFT_34764, RHOBADRAFT_24945 -> Insulin receptor recycling
RHOBADRAFT_56549, RHOBADRAFT_65455, RHOBADRAFT_18276, RHOBADRAFT_17772, RHOBADRAFT_29206, RHOBADRAFT_45385, RHOBADRAFT_15559, RHOBADRAFT_44505, RHOBADRAFT_26053, RHOBADRAFT_35560, RHOBADRAFT_24945 -> Insulin receptor recycling
RHOBADRAFT_65455, RHOBADRAFT_17772, RHOBADRAFT_29206, RHOBADRAFT_26053, RHOBADRAFT_35560, RHOBADRAFT_24945 -> Proton-transporting V-type ATPase, V1 domain, and Vacuolar proton-transporting V-type ATPase, V0 domain
RHOBADRAFT_56231, RHOBADRAFT_65646, RHOBADRAFT_48895, RHOBADRAFT_65460, RHOBADRAFT_55025, RHOBADRAFT_55043, RHOBADRAFT_55478, RHOBADRAFT_55557, RHOBADRAFT_50043, RHOBADRAFT_47512, RHOBADRAFT_40024, RHOBADRAFT_45679, RHOBADRAFT_55791, RHOBADRAFT_55446, RHOBADRAFT_38894, RHOBADRAFT_47539, RHOBADRAFT_38856, RHOBADRAFT_16473, RHOBADRAFT_38252, RHOBADRAFT_49993, RHOBADRAFT_66644, RHOBADRAFT_27008, RHOBADRAFT_15211, RHOBADRAFT_66478, RHOBADRAFT_48386, RHOBADRAFT_53211, RHOBADRAFT_66432, RHOBADRAFT_9740, RHOBADRAFT_52837, RHOBADRAFT_66311, RHOBADRAFT_44526, RHOBADRAFT_36365, RHOBADRAFT_51726, RHOBADRAFT_24603, RHOBADRAFT_51774, RHOBADRAFT_25084, RHOBADRAFT_52936, RHOBADRAFT_65963, RHOBADRAFT_41367, RHOBADRAFT_9228, RHOBADRAFT_25492, RHOBADRAFT_24281, RHOBADRAFT_41991, RHOBADRAFT_33090, RHOBADRAFT_33350, RHOBADRAFT_41155, RHOBADRAFT_66003, RHOBADRAFT_11010 -> Cross-presentation of soluble exogenous antigens (endosomes), and Saponin metabolic process
RHOBADRAFT_65513, RHOBADRAFT_46404, RHOBADRAFT_6323, RHOBADRAFT_47402, RHOBADRAFT_65352, RHOBADRAFT_47725, RHOBADRAFT_65110, RHOBADRAFT_64911, RHOBADRAFT_42739, RHOBADRAFT_64889, RHOBADRAFT_65967, RHOBADRAFT_64721, RHOBADRAFT_42661 -> Proton-transporting ATP synthase complex
RHOBADRAFT_6323, RHOBADRAFT_65352, RHOBADRAFT_65110, RHOBADRAFT_64911, RHOBADRAFT_42739, RHOBADRAFT_64889, RHOBADRAFT_65967 -> Proton-transporting ATP synthase complex
RHOBADRAFT_56231, RHOBADRAFT_65646, RHOBADRAFT_48895, RHOBADRAFT_65460, RHOBADRAFT_55025, RHOBADRAFT_55043, RHOBADRAFT_55478, RHOBADRAFT_50043, RHOBADRAFT_47512, RHOBADRAFT_40024, RHOBADRAFT_45679, RHOBADRAFT_38894, RHOBADRAFT_47539, RHOBADRAFT_38856, RHOBADRAFT_16473, RHOBADRAFT_38252, RHOBADRAFT_49993, RHOBADRAFT_66644, RHOBADRAFT_27008, RHOBADRAFT_15211, RHOBADRAFT_66478, RHOBADRAFT_48386, RHOBADRAFT_53211, RHOBADRAFT_66432, RHOBADRAFT_52837, RHOBADRAFT_66311, RHOBADRAFT_44526, RHOBADRAFT_36365, RHOBADRAFT_51726, RHOBADRAFT_24603, RHOBADRAFT_51774, RHOBADRAFT_25084, RHOBADRAFT_65963, RHOBADRAFT_41367, RHOBADRAFT_9228, RHOBADRAFT_25492, RHOBADRAFT_24281, RHOBADRAFT_41991, RHOBADRAFT_33090, RHOBADRAFT_33350, RHOBADRAFT_41155, RHOBADRAFT_66003, RHOBADRAFT_11010 -> Cross-presentation of soluble exogenous antigens (endosomes)
RHOBADRAFT_47666, RHOBADRAFT_38620, RHOBADRAFT_28354, RHOBADRAFT_56260, RHOBADRAFT_29756, RHOBADRAFT_29016, RHOBADRAFT_55632, RHOBADRAFT_55715, RHOBADRAFT_56295, RHOBADRAFT_18617, RHOBADRAFT_37731, RHOBADRAFT_15953, RHOBADRAFT_48590, RHOBADRAFT_37655, RHOBADRAFT_53960, RHOBADRAFT_53995, RHOBADRAFT_14548, RHOBADRAFT_52773, RHOBADRAFT_66283, RHOBADRAFT_35702, RHOBADRAFT_53071, RHOBADRAFT_53105, RHOBADRAFT_26299, RHOBADRAFT_25405, RHOBADRAFT_52572, RHOBADRAFT_24505, RHOBADRAFT_51878, RHOBADRAFT_48315, RHOBADRAFT_48125, RHOBADRAFT_48011, RHOBADRAFT_51525, RHOBADRAFT_11116, RHOBADRAFT_10478, RHOBADRAFT_32754, RHOBADRAFT_2839, RHOBADRAFT_51018 -> Mixed, incl. Calcium ion homeostasis, and Potassium ion transmembrane transporter activity
RHOBADRAFT_47666, RHOBADRAFT_28354, RHOBADRAFT_56260, RHOBADRAFT_29756, RHOBADRAFT_55632, RHOBADRAFT_56295, RHOBADRAFT_15953, RHOBADRAFT_48590, RHOBADRAFT_37655, RHOBADRAFT_53995, RHOBADRAFT_14548, RHOBADRAFT_52773, RHOBADRAFT_35702, RHOBADRAFT_53071, RHOBADRAFT_26299, RHOBADRAFT_24505, RHOBADRAFT_51878, RHOBADRAFT_48315, RHOBADRAFT_48125, RHOBADRAFT_48011, RHOBADRAFT_51525, RHOBADRAFT_11116, RHOBADRAFT_32754, RHOBADRAFT_51018 -> E1-E2 ATPase, and Calcium ion homeostasis
RHOBADRAFT_47666, RHOBADRAFT_28354, RHOBADRAFT_56260, RHOBADRAFT_55632, RHOBADRAFT_56295, RHOBADRAFT_48590, RHOBADRAFT_37655, RHOBADRAFT_53995, RHOBADRAFT_14548, RHOBADRAFT_52773, RHOBADRAFT_35702, RHOBADRAFT_53071, RHOBADRAFT_24505, RHOBADRAFT_48315, RHOBADRAFT_48125, RHOBADRAFT_48011, RHOBADRAFT_51525, RHOBADRAFT_11116, RHOBADRAFT_32754 -> E1-E2 ATPase, and Calcium ion homeostasis
RHOBADRAFT_56231, RHOBADRAFT_65646, RHOBADRAFT_48895, RHOBADRAFT_65460, RHOBADRAFT_55025, RHOBADRAFT_55043, RHOBADRAFT_55478, RHOBADRAFT_50043, RHOBADRAFT_47512, RHOBADRAFT_40024, RHOBADRAFT_38894, RHOBADRAFT_38856, RHOBADRAFT_38252, RHOBADRAFT_49993, RHOBADRAFT_66644, RHOBADRAFT_27008, RHOBADRAFT_15211, RHOBADRAFT_66478, RHOBADRAFT_48386, RHOBADRAFT_53211, RHOBADRAFT_66432, RHOBADRAFT_52837, RHOBADRAFT_66311, RHOBADRAFT_44526, RHOBADRAFT_36365, RHOBADRAFT_24603, RHOBADRAFT_41367, RHOBADRAFT_9228, RHOBADRAFT_25492, RHOBADRAFT_24281, RHOBADRAFT_41991, RHOBADRAFT_33090, RHOBADRAFT_33350, RHOBADRAFT_41155, RHOBADRAFT_66003, RHOBADRAFT_11010 -> Proteasome complex
RHOBADRAFT_47666, RHOBADRAFT_28354, RHOBADRAFT_55632, RHOBADRAFT_56295, RHOBADRAFT_48590, RHOBADRAFT_37655, RHOBADRAFT_35702, RHOBADRAFT_53071, RHOBADRAFT_24505, RHOBADRAFT_48315, RHOBADRAFT_48011, RHOBADRAFT_51525, RHOBADRAFT_11116, RHOBADRAFT_32754 -> Cation transport ATPase (P-type), and Ion homeostasis
RHOBADRAFT_55632, RHOBADRAFT_56295, RHOBADRAFT_53071, RHOBADRAFT_24505, RHOBADRAFT_11116 -> P-type ATPase, N-terminal, and P-type ATPase, subfamily IIIA
RHOBADRAFT_28354, RHOBADRAFT_48590, RHOBADRAFT_48315, RHOBADRAFT_48011, RHOBADRAFT_51525, RHOBADRAFT_32754 -> P-type calcium transporter activity, and Ion homeostasis
RHOBADRAFT_56231, RHOBADRAFT_65646, RHOBADRAFT_48895, RHOBADRAFT_65460, RHOBADRAFT_55025, RHOBADRAFT_55478, RHOBADRAFT_47512, RHOBADRAFT_40024, RHOBADRAFT_38894, RHOBADRAFT_38856, RHOBADRAFT_49993, RHOBADRAFT_66644, RHOBADRAFT_27008, RHOBADRAFT_15211, RHOBADRAFT_66478, RHOBADRAFT_48386, RHOBADRAFT_53211, RHOBADRAFT_66432, RHOBADRAFT_52837, RHOBADRAFT_66311, RHOBADRAFT_44526, RHOBADRAFT_24603, RHOBADRAFT_41367, RHOBADRAFT_9228, RHOBADRAFT_25492, RHOBADRAFT_24281, RHOBADRAFT_33350, RHOBADRAFT_41155, RHOBADRAFT_66003, RHOBADRAFT_11010 -> Proteasome complex
RHOBADRAFT_38620, RHOBADRAFT_29016, RHOBADRAFT_55715, RHOBADRAFT_18617, RHOBADRAFT_37731, RHOBADRAFT_53960, RHOBADRAFT_66283, RHOBADRAFT_53105, RHOBADRAFT_52572, RHOBADRAFT_10478, RHOBADRAFT_2839 -> Cation/H+ exchanger, and Ion channel
RHOBADRAFT_29016, RHOBADRAFT_18617, RHOBADRAFT_66283, RHOBADRAFT_53105, RHOBADRAFT_52572 -> Cation/H+ exchanger
RHOBADRAFT_56231, RHOBADRAFT_48895, RHOBADRAFT_65460, RHOBADRAFT_55478, RHOBADRAFT_38894, RHOBADRAFT_49993, RHOBADRAFT_27008, RHOBADRAFT_48386, RHOBADRAFT_53211, RHOBADRAFT_66432, RHOBADRAFT_52837, RHOBADRAFT_66311, RHOBADRAFT_24603, RHOBADRAFT_41367, RHOBADRAFT_9228, RHOBADRAFT_24281 -> Proteasome accessory complex
RHOBADRAFT_48895, RHOBADRAFT_55478, RHOBADRAFT_38894, RHOBADRAFT_27008, RHOBADRAFT_48386, RHOBADRAFT_66432, RHOBADRAFT_52837, RHOBADRAFT_66311, RHOBADRAFT_41367, RHOBADRAFT_9228, RHOBADRAFT_24281 -> Proteasome regulatory particle, base subcomplex, and Proteasome regulatory particle, lid subcomplex
RHOBADRAFT_2872, RHOBADRAFT_66825, RHOBADRAFT_56499, RHOBADRAFT_37795, RHOBADRAFT_44715, RHOBADRAFT_37522, RHOBADRAFT_36956, RHOBADRAFT_52933, RHOBADRAFT_53244, RHOBADRAFT_52641, RHOBADRAFT_23357, RHOBADRAFT_41013 -> Miscellaneous transport and binding events, and Inositolphosphotransferase Aur1/Ipt1
RHOBADRAFT_27008, RHOBADRAFT_48386, RHOBADRAFT_66432, RHOBADRAFT_52837, RHOBADRAFT_66311, RHOBADRAFT_41367 -> 26S proteasome regulatory subunit P45-like, and 26S proteasome subunit RPN7
RHOBADRAFT_2872, RHOBADRAFT_66825, RHOBADRAFT_37795, RHOBADRAFT_53244, RHOBADRAFT_52641 -> Mixed, incl. SsuA/THI5-like, and PQ loop repeat
RHOBADRAFT_30273, RHOBADRAFT_48718, RHOBADRAFT_54460, RHOBADRAFT_38431, RHOBADRAFT_54795, RHOBADRAFT_40419, RHOBADRAFT_30071, RHOBADRAFT_54660, RHOBADRAFT_55654, RHOBADRAFT_17459, RHOBADRAFT_16425, RHOBADRAFT_18041, RHOBADRAFT_39753, RHOBADRAFT_19205, RHOBADRAFT_2966, RHOBADRAFT_37599, RHOBADRAFT_53225, RHOBADRAFT_53493, RHOBADRAFT_13664, RHOBADRAFT_52903, RHOBADRAFT_65048, RHOBADRAFT_43231, RHOBADRAFT_13982, RHOBADRAFT_52293, RHOBADRAFT_64747, RHOBADRAFT_25495, RHOBADRAFT_8755, RHOBADRAFT_52416, RHOBADRAFT_52495, RHOBADRAFT_42873, RHOBADRAFT_25016, RHOBADRAFT_34632, RHOBADRAFT_66126, RHOBADRAFT_12290, RHOBADRAFT_49414, RHOBADRAFT_51603, RHOBADRAFT_50532, RHOBADRAFT_50667, RHOBADRAFT_1383, RHOBADRAFT_50840, RHOBADRAFT_51083 -> Retrograde transport at the Trans-Golgi-Network, and SNAP receptor activity
